Pathway: Taurine and hypotaurine metabolism - Enterococcus gallinarum
KEGG pathway ega00430
Organism: Enterococcus gallinarum (Prokaryotes > Bacteria > Bacilli > Enterococcus)
Derived from the reference map by orthology, which does not show that the pathway is active here.
Class: Metabolism > Metabolism of other amino acids

Phosphate acetyltransferase-acetate kinase pathway, acetyl-CoA => acetate (module M00579, complete in this genome):
1. Acetyl-CoA <=> Acetyl phosphate. Acetyl-CoA + Orthophosphate <=> CoA + Acetyl phosphate (R00230, EC 2.3.1.8). Catalysed by phosphate acetyltransferase: pta (AL523_01030).
2. Acetyl phosphate <=> Acetate. ATP + Acetate <=> ADP + Acetyl phosphate (R00315, EC 2.7.2.1). Catalysed by acetate kinase: AL523_03175.

Further reactions:
  L-Cysteate => Taurine. L-Cysteate <=> Taurine + CO2 (R01682, EC 4.1.1.15). Catalysed by glutamate decarboxylase: AL523_03895.
  L-Alanine <=> Pyruvate. L-Alanine + NAD+ + H2O <=> Pyruvate + Ammonia + NADH + H+ (R00396, EC 1.4.1.1). Catalysed by alanine dehydrogenase: ald (AL523_00770).
  3-Sulfino-L-alanine => Hypotaurine. 3-Sulfino-L-alanine <=> Hypotaurine + CO2 (R02466, EC 4.1.1.15). Catalysed by glutamate decarboxylase: AL523_03895.

Modules complete in this genome:
  Phosphate acetyltransferase-acetate kinase pathway, acetyl-CoA => acetate (M00579)
